ATP-dependent chromatin remodeling - Camponotus floridanus (Florida carpenter ant)
KEGG pathway cfo03082
Organism: Camponotus floridanus (Florida carpenter ant) (Eukaryotes > Animals > Insects > Hymenoptera)
Projected from a reference pathway through KEGG orthologs, so not all of it need apply to this organism.
Class: Genetic Information Processing > Chromosome

Genes
  Iswi (105247750): chromatin-remodeling complex ATPase chain Iswi [K11654; EC 5.6.2.-]
  Acf (105255400): bromodomain adjacent to zinc finger domain protein 1A isoform X1 [K11655]
  105257066: bromodomain adjacent to zinc finger domain protein 2B isoform X1 [K26167]
  Chrac-16 (105256159): chromatin accessibility complex protein 1 [K11656]
  Chrac-14 (105254275): DNA polymerase epsilon subunit 3 [K02326; EC 2.7.7.7]
  105252012: uncharacterized protein LOC105252012 [K11657]
  E(bx) (105251363): nucleosome-remodeling factor subunit NURF301 isoform X2 [K11728]
  Caf1-55 (105254942): probable histone-binding protein Caf1 [K10752]
  105248050: chromatin complexes subunit BAP18 isoform X1 [K23406]
  Nurf-38 (105254354): inorganic pyrophosphatase isoform X1 [K11726; EC 3.6.1.1]
  105253442: uncharacterized protein LOC105253442 [K25830]
  Mi-2 (105251521): chromodomain-helicase-DNA-binding protein Mi-2 homolog isoform X1 [K11643; EC 5.6.2.-]
  105253689: histone deacetylase Rpd3 [K06067; EC 3.5.1.98]
  105253698: histone deacetylase Rpd3 [K06067; EC 3.5.1.98]
  MBD-like (105254867): methyl-CpG-binding domain protein 3 isoform X1 [K11590]
  MTA1-like (105256840): metastasis-associated protein MTA3 isoform X1 [K11660]
  simj (105250291): transcriptional repressor p66-alpha isoform X3 [K23194]
  brm (105251812): ATP-dependent helicase brm isoform X1 [K11647; EC 5.6.2.-]
  Snr1 (105250852): SWI/SNF-related matrix-associated actin-dependent regulator of chromatin subfamily B member 1 [K11648]
  mor (105254526): SWI/SNF complex subunit SMARCC2 [K11649]
  Bap60 (105249678): brahma-associated protein of 60 kDa isoform X1 [K11650]
  Bap111 (105259255): extensin [K11651]
  105247798: actin, clone 403 [K05692]
  Arp1 (105251923): actin-5C [K05692]
  105258140: actin-5, muscle-specific [K05692]
  105258141: actin-5, muscle-specific [K05692]
  105258142: actin, muscle [K05692]
  105249743: actin-like protein 6B isoform X1 [K11652]
  Bap55 (105257409): actin-like protein 6B [K11652]
  BCL7-like (105252446): B-cell CLL/lymphoma 7 protein family member B isoform X2 [K25605]
  osa (105256598): trithorax group protein osa isoform X1 [K11653]
  d4 (105256570): zinc finger protein ubi-d4 A isoform X1 [K13196]
  Bap170 (105257905): AT-rich interactive domain-containing protein 2 isoform X1 [K11765]
  polybromo (105251433): protein polybromo-1 isoform X3 [K11757]
  Brd7-9 (105253714): bromodomain-containing protein 7 isoform X1 [K11723]
  Ino80 (105256396): chromatin-remodeling ATPase INO80 isoform X1 [K11665; EC 5.6.2.-]
  105258598: INO80 complex subunit B [K11666]
  105253132: INO80 complex subunit C [K11667]
  l(3)L1231 (105252067): INO80 complex subunit D [K11668]
  105251807: uncharacterized protein LOC105251807 [K11669]
  NFRKB (105249542): nuclear factor related to kappa-B-binding protein isoform X1 [K11671]
  Rcd5 (105248069): microspherule protein 1 [K11674]
  Uch-L5 (105259261): ubiquitin carboxyl-terminal hydrolase isozyme L5 [K05610; EC 3.4.19.12]
  pont (105248616): ruvB-like 1 [K04499; EC 5.6.2.4]
  rept (105248744): ruvB-like 2 [K11338; EC 5.6.2.3]
  Arp5 (105249808): actin-related protein 5 [K11672]
  Arp8 (105254146): actin-related protein 8 [K11673]
  105256444: transcriptional repressor protein YY1 [K09201]
  dom (105251369): helicase domino isoform X1 [K11661; EC 5.6.2.-]
  DMAP1 (105258949): DNA methyltransferase 1-associated protein 1 [K11324]
  Gas41 (105256955): YEATS domain-containing protein 4 [K11341]
  YL-1 (105248743): vacuolar protein sorting-associated protein 72 homolog [K11664]
  105248843: histone H2A [K11251]
  His2Av (105252114): histone H2A.V isoform X1 [K11251]
  105256264: histone H2A [K11251]
  105256268: histone H2A [K11251]
  105258945: histone H2A [K11251]
  105258967: histone H2A [K11251]
  Arp6 (105256633): actin-related protein 6 [K11662]
  105253695: zinc finger HIT domain-containing protein 1 [K11663]
  Nipped-A (105256300): transformation/transcription domain-associated protein isoform X1 [K08874]
  MRG15 (105251552): mortality factor 4-like protein 1 [K11339]
  MrgBP (105258186): MRG/MORF4L-binding protein [K11343]
  Brd8 (105248466): bromodomain-containing protein 8 isoform X1 [K11321]
  Ing3 (105254004): inhibitor of growth protein 3 isoform X1 [K11319]
  E(Pc) (105256205): enhancer of polycomb homolog 1 [K11322]
  Eaf6 (105254336): chromatin modification-related protein MEAF6 [K11344]
  Tip60 (105255901): histone acetyltransferase Tip60 [K11304; EC 2.3.1.48]
